Organism: Mus musculus

Inferred computationally, by protein orthology, from the curated human pathway; names of forms and residue numbers follow that pathway's proteins.

Steps (the source gives no order):

Step 1. ATP7A transports cytosolic Cu2+ to phagosomal lumen
Atox1:Cu1+ [cytosol] + H2O [cytosol] + ATP [cytosol] => ADP [cytosol] + Atox1 [cytosol] + Cu1+ [phagocytic vesicle lumen] + Pi [cytosol]
Enzyme or catalyst: ATP7A:PDZD11 [phagocytic vesicle membrane], P-type monovalent copper transporter activity (EC 7.2.2.8)
Where:
  Atox1:Cu1+ = complex of Cu1+, Atox1
  Cu1+ = copper(1+)
  ATP7A:PDZD11 = complex of PDZD11, ATP7A
References, PMID: 19808669, 17562324, 10425169, 20233928, 23028306, 22389498, 8615367, 26055706, 21205886, 21221114, 24549843, 19416816, 25310275, 17531189, 23895035

Step 2. NRAMP1 transports divalent metal ions across phagosomal membranes of macrophages
Divalent metals transported by NRAMP1 [cytosol] + H+ [phagocytic vesicle lumen] => H+ [cytosol] + Divalent metals transported by NRAMP1 [phagocytic vesicle lumen]
Enzyme or catalyst: Slc11a1 [late endosome membrane], metal cation:proton antiporter activity
Where:
  Divalent metals transported by NRAMP1 = any of Zn2+, Fe2+, Mn2+
References, PMID: 7980580, 11237855, 8537108
Follows, from another pathway: SLC39A1-4 transports Zn2+ from extracellular region to cytosol; ZIP6 and ZIP14 mediate zinc influx into cells; ZIP7 mediates zinc efflux from the endoplasmic reticulum; ZIP8 mediates zinc influx into cells; SLC11A2 cotransports Fe2+, H+ from extracellular region to cytosol

Members (4): Atox1, Atp7a, Pdzd11, Slc11a1

Name of the pathway: Ion influx/efflux at host-pathogen interface
Reactome R-MMU-6803544

Parent pathway: Antimicrobial peptides

References, PMID: 2468370, 22138493, 26055725, 25211180, 192123